# Ether lipid metabolism - Stenotrophomonas acidaminiphila
KEGG pathway sacz00565
Organism: Stenotrophomonas acidaminiphila (Prokaryotes > Bacteria > other Gammaproteobacteria > Stenotrophomonas)
Derived from the reference map by orthology, which does not show that the pathway is active here.
Class: Metabolism > Lipid metabolism

Reactions:
- O-1-Alk-1-enyl-2-acyl-sn-glycero-3-phosphoethanolamine => 1-(1-Alkenyl)-sn-glycero-3-phosphoethanolamine. O-1-Alk-1-enyl-2-acyl-sn-glycero-3-phosphoethanolamine + H2O <=> 1-(1-Alkenyl)-sn-glycero-3-phosphoethanolamine + Carboxylate (R07379, EC 3.1.1.4). Catalysed by phospholipase A1/A2: AOT14_17350.
- 1-Radyl-2-acyl-sn-glycero-3-phosphocholine => 1-Organyl-2-lyso-sn-glycero-3-phosphocholine. 1-Radyl-2-acyl-sn-glycero-3-phosphocholine + H2O <=> 1-Organyl-2-lyso-sn-glycero-3-phosphocholine + Carboxylate (R07387, EC 3.1.1.4). Catalysed by phospholipase A1/A2: AOT14_17350.
